Arginine and proline metabolism in Komagataeibacter hansenii ATCC 23769
Subsystem of EMBL GEMs Komagataeibacter hansenii ATCC 23769, a genome-scale metabolic model of Komagataeibacter hansenii ATCC 23769. It holds 33 reactions and 26 genes.
The model file names no subsystems; reactions are grouped by the subsystem or pathway that their identifiers have in BiGG, VMH, KEGG or MetaCyc, so a group may be only a fragment of its pathway.

1. Adenosylmethionine decarboxylase, EC 4.1.1.50
   S-Adenosyl-L-methionine + H+ -> S-Adenosylmethioninamine + CO2  (cytosol)
   Genes: speD

2. Spermidine synthase, EC 2.5.1.16
   S-Adenosylmethioninamine + Putrescine -> 5-Methylthioadenosine + H+ + Spermidine  (cytosol)
   Genes: speE

3. 5  methylthioadenosine phosphorylase, EC 2.4.2.28
   5-Methylthioadenosine + Phosphate -> Adenine + 5-Methylthio-5-deoxy-D-ribose 1-phosphate  (cytosol)
   Genes: IFJ82_RS12210

4. 5-methylthioribose-1-phosphate isomerase, EC 5.3.1.23
   5-Methylthio-5-deoxy-D-ribose 1-phosphate <-> 5-Methylthio-5-deoxy-D-ribulose 1-phosphate  (cytosol)
   Genes: mtnA or WP_003621815.1

5. 5-Methylthio-5-deoxy-D-ribulose 1-phosphate dehydratase, EC 4.2.1.109
   5-Methylthio-5-deoxy-D-ribulose 1-phosphate -> H2O + 2,3-diketo-5-methylthio-1-phosphopentane  (cytosol)

6. 2,3-diketo-5-methylthio-1-phosphopentane degradation reaction
   H2O + O2 + 2,3-diketo-5-methylthio-1-phosphopentane -> Formate + 2 H+ + Phosphate + 2-keto-4-methylthiobutyrate  (cytosol)

7. 2-keto-4-methylthiobutyrate transamination, EC 2.6.1.5, 2.6.1.57
   L-Glutamate + 2-keto-4-methylthiobutyrate -> 2-Oxoglutarate + L-Methionine  (cytosol)
   Genes: IFJ82_RS08550

8. 4-aminobutyrate transaminase, EC 2.6.1.19
   4-Aminobutanoate + 2-Oxoglutarate -> L-Glutamate + Succinic semialdehyde  (cytosol)
   Genes: WP_003619896.1 or WP_040513012.1

9. N-acetylglutamate synthase, EC 2.3.1.1
   Acetyl-CoA + L-Glutamate -> N-Acetyl-L-glutamate + CoA + H+  (cytosol)
   Genes: WP_003622088.1

10. Acetylglutamate kinase, EC 2.7.2.8
   N-Acetyl-L-glutamate + ATP -> N-Acetyl-L-glutamyl 5-phosphate + ADP  (cytosol)
   Genes: WP_003618094.1

11. N-acetyl-g-glutamyl-phosphate reductase, EC 1.2.1.38
   N-Acetyl-L-glutamate 5-semialdehyde + NADP+ + Phosphate <-> N-Acetyl-L-glutamyl 5-phosphate + H+ + NADPH  (cytosol)
   Genes: argC

12. Acetylornithine transaminase, EC 2.6.1.11
   N2-Acetyl-L-ornithine + 2-Oxoglutarate <-> N-Acetyl-L-glutamate 5-semialdehyde + L-Glutamate  (cytosol)
   Genes: WP_040513012.1

13. N-acetylornithine deacetylase
   N-Acetyl-L-glutamate 5-semialdehyde + H2O -> Acetate + L-Glutamate 5-semialdehyde  (cytosol)

14. L-glutamate 5-semialdehyde dehydratase (spontaneous)
   L-Glutamate 5-semialdehyde -> 1-Pyrroline-5-carboxylate + H+ + H2O  (cytosol)
   Genes: none (spontaneous)

15. 1-pyrroline-5-carboxylate dehydrogenase, EC 1.5.1.12
   1-Pyrroline-5-carboxylate + 2 H2O + NAD+ -> L-Glutamate + H+ + NADH  (cytosol)
   Genes: WP_003619894.1

16. Glutamate 5-kinase, EC 2.7.2.11
   ATP + L-Glutamate -> ADP + L-Glutamate 5-phosphate  (cytosol)
   Genes: WP_003620533.1

17. Glutamate-5-semialdehyde dehydrogenase, EC 1.2.1.41
   L-Glutamate 5-phosphate + H+ + NADPH -> L-Glutamate 5-semialdehyde + NADP+ + Phosphate  (cytosol)
   Genes: WP_040511375.1

18. Pyrroline-5-carboxylate reductase, EC 1.5.1.2
   1-Pyrroline-5-carboxylate + 2 H+ + NADPH -> NADP+ + L-Proline  (cytosol)
   Genes: WP_003617479.1

19. Proline dehydrogenase, EC 1.5.99.8
   FAD + L-Proline -> 1-Pyrroline-5-carboxylate + FADH2 + H+  (cytosol)
   Genes: WP_003619894.1

20. Succinate-semialdehyde dehydrogenase (NAD), EC 1.2.1.24
   H2O + NAD+ + Succinic semialdehyde -> 2 H+ + NADH + Succinate  (cytosol)
   Genes: WP_003619683.1 or WP_080545490.1

21. Succinate-semialdehyde dehydrogenase (NADP), EC 1.2.1.79
   H2O + NADP+ + Succinic semialdehyde -> 2 H+ + NADPH + Succinate  (cytosol)
   Genes: aldA or WP_003619683.1 or WP_080545490.1

22. Ornithine transaminase, EC 2.6.1.13
   2-Oxoglutarate + Ornithine -> L-Glutamate + L-Glutamate 5-semialdehyde  (cytosol)
   Genes: WP_040513012.1

23. Putrescine Transaminase, EC 2.6.1.82
   2-Oxoglutarate + Putrescine -> 4-Aminobutanal + L-Glutamate  (cytosol)

24. Aminobutyraldehyde dehydrogenase, EC 1.2.1.3
   4-Aminobutanal + H2O + NAD+ -> 4-Aminobutanoate + 2 H+ + NADH  (cytosol)
   Genes: WP_003619236.1

25. 2,3-diketo-5-methylthio-1-phosphopentane degradation reaction
   3 H2O + 2 NAD+ + 2,3-diketo-5-methylthio-1-phosphopentane -> Formate + 4 H+ + 2 NADH + Phosphate + 2-keto-4-methylthiobutyrate  (cytosol)

26. Carbamoyl-phosphate synthase (glutamine-hydrolysing), EC 6.3.5.5
   2 ATP + L-Glutamine + H2O + Bicarbonate -> 2 ADP + Carbamoyl phosphate + L-Glutamate + 2 H+ + Phosphate  (cytosol)
   Genes: WP_003621003.1 or WP_003621005.1 or (WP_003621003.1 and WP_003621005.1)

27. Ornithine carbamoyltransferase, EC 2.1.3.3
   Carbamoyl phosphate + Ornithine <-> L-Citrulline + H+ + Phosphate  (cytosol)
   Genes: argF

28. Argininosuccinate synthase, EC 6.3.4.5
   L-Aspartate + ATP + L-Citrulline -> AMP + N(omega)-(L-Arginino)succinate + H+ + Diphosphate  (cytosol)
   Genes: IFJ82_RS07480

29. Argininosuccinate lyase, EC 4.3.2.1
   N(omega)-(L-Arginino)succinate <-> L-Arginine + Fumarate  (cytosol)
   Genes: WP_003618419.1

30. Arginine decarboxylase, EC 4.1.1.19
   L-Arginine + H+ -> Agmatine + CO2  (cytosol)

31. Agmatinase, EC 3.5.3.11
   Agmatine + H2O -> Putrescine + Urea  (cytosol)
   Genes: WP_003619045.1

32. 5-methylthioribose kinase, EC 2.7.1.100
   5-Methylthio-D-ribose + ATP -> ADP + H+ + 5-Methylthio-5-deoxy-D-ribose 1-phosphate  (cytosol)
   Genes: WP_003621815.1

33. Ornithine Decarboxylase, EC 4.1.1.17
   H+ + Ornithine -> CO2 + Putrescine  (cytosol)
   Genes: WP_003617003.1

Genes: WP_003619896.1, WP_040513012.1, WP_003619236.1, WP_003618094.1, WP_003622088.1, speD, WP_003619045.1, argC, WP_003618419.1, IFJ82_RS07480, WP_003621003.1, WP_003621005.1, WP_040511375.1, WP_003620533.1, IFJ82_RS12210, mtnA, WP_003621815.1, argF, WP_003617003.1, WP_003619894.1, WP_003617479.1, speE, WP_003619683.1, WP_080545490.1, aldA, IFJ82_RS08550